A KEGG organism pathway
Organism: Varanus komodoensis (Komodo dragon) (Eukaryotes > Animals > Reptiles > Squamata)
Derived from the reference map by orthology, which does not show that the pathway is active here.

Interactions and regulation (reference wiring, genes placed by orthology):
Key: -> activation, -| inhibition, => induced expression, =| repressed expression, --- binding, -+- dissociation, ..> indirect effect, -/- lost interaction, ... state change.
123017130 [TLR1] --- TLR2/123032987 [TLR2]
TLR2/123032987 [TLR2] -> RAC1; the complex of MYD88 + TOLLIP + TIRAP/123036562 [TIRAP]
RAC1 -> PIK3CB group (PIK3CB, PIK3CA, PIK3CD, PIK3R1, 123016619 [PIK3CA_B_D], 123029047 [PIK3R1_2_3])
PIK3CB group -> AKT3/AKT2/AKT1 (indirect effect)
AKT3/AKT2/AKT1 -> NFKB1/RELA (indirect effect)
NFKB1/RELA => TNF; 123016817 [IL1B]; IL6; 123031893 [IL8]; 123036732 [CCL4]/123036737 [CCL4]
LY96 --- TLR4
TLR4 -> MYD88; TICAM2
TICAM2 -> TICAM1
TICAM1 -> TRAF3; the complex of TRAF6 + RIPK1
the complex of TRAF6 + RIPK1 -> MAP3K7
MAP3K7 -> IKBKB; MAP2K3/123020202 [MAP2K6]/123030154 [MAP2K6]; MAP2K4/MAP2K7 (phosphorylation)
IKBKB phosphorylates NFKBIA
NFKBIA -| NFKB1/RELA
MAP2K4/MAP2K7 phosphorylates MAPK10/MAPK8/MAPK9
MAPK10/MAPK8/MAPK9 phosphorylates FOS/JUN
FOS/JUN => TNF; 123016817 [IL1B]; IL6; 123031893 [IL8]; 123036732 [CCL4]/123036737 [CCL4]
MAP2K3/123020202 [MAP2K6]/123030154 [MAP2K6] phosphorylates MAPK11/MAPK12/123024287 [P38]
MAPK11/MAPK12/123024287 [P38] -> FOS/JUN
TRAF3 -> the complex of TBK1 + IKBKE
the complex of TBK1 + IKBKE -> IRF7; IRF3 (phosphorylation)
IRF7 => 123018678 [IFNA]/123022415 [IFNA]
IRF3 => CD86; CXCL10; CXCL11
MYD88 -> the complex of IRAK1 + IRAK4; FADD
the complex of IRAK1 + IRAK4 -> TRAF6
TRAF6 -> MAP3K7; IRF5
IRF5 => TNF; 123016817 [IL1B]; IL6; 123031893 [IL8]; 123018678 [IFNA]/123022415 [IFNA]
IRF5 is linked to 123036732 [CCL4]/123036737 [CCL4] (relation type not given)
123016903 [TLR6] --- TLR2/123032987 [TLR2]
the complex of MYD88 + TIRAP/123036562 [TIRAP] -> TRAF6
TAB1 --- TAB2; MAP3K7
the complex of IKBKB + CHUK + IKBKG -> NFKB1
TLR5 -> MYD88
RIPK1 -| TRAF6
MAP3K8 -| NFKB1
MAP3K8 phosphorylates MAP2K1/MAP2K2
MAP2K1/MAP2K2 phosphorylates MAPK1/MAPK3
MAPK1/MAPK3 -> FOS/JUN
TLR3 -> TICAM1
TLR7 --- MYD88
MYD88 -> IRAK1
IRAK4 --- TRAF6
IRAK4 -> IRAK1 (phosphorylation)
IRAK1 -> IRF7 (phosphorylation)
TRAF6 -> IRF7 (phosphorylation)
SPP1 -> IRF7
CHUK phosphorylates IRF7
123018678 [IFNA]/123022415 [IFNA] -> IFNAR1/123029347 [IFNAR2]
IFNAR1/123029347 [IFNAR2] -> JAK1; 123029975 [TYK2]
123029975 [TYK2] -> the complex of IRF9 + STAT2 + STAT1
the complex of IRF9 + STAT2 + STAT1 => CXCL10; CXCL11
JAK1 -> the complex of IRF9 + STAT2 + STAT1

Genes:
123017130: toll-like receptor 6 [K05398]
TLR2 (123023851): toll-like receptor 2 [K10159]
123032987: toll-like receptor 2 [K10159]
123016903: toll-like receptor 6 [K10169]
LY96 (123020388): lymphocyte antigen 96 [K05400]
TLR3 (123036458): toll-like receptor 3 isoform X1 [K05401]
TLR4 (123028389): toll-like receptor 4 [K10160]
TLR5 (123024573): toll-like receptor 5 [K10168]
TLR7 (123024449): toll-like receptor 7 [K05404]
CTSK (123032931): cathepsin K [K01371; EC 3.4.22.38]
RAC1 (123024904): ras-related C3 botulinum toxin substrate 1 isoform X1 [K04392]
123016619: phosphatidylinositol 4,5-bisphosphate 3-kinase catalytic subunit alpha isoform-like [K00922; EC 2.7.1.153]
PIK3CB (123024863): phosphatidylinositol 4,5-bisphosphate 3-kinase catalytic subunit beta isoform isoform X1 [K00922; EC 2.7.1.153]
PIK3CA (123025684): phosphatidylinositol 4,5-bisphosphate 3-kinase catalytic subunit alpha isoform [K00922; EC 2.7.1.153]
PIK3CD (123031035): phosphatidylinositol 4,5-bisphosphate 3-kinase catalytic subunit delta isoform [K00922; EC 2.7.1.153]
123029047: phosphatidylinositol 3-kinase regulatory subunit gamma [K02649]
PIK3R1 (123031202): phosphatidylinositol 3-kinase regulatory subunit alpha isoform X1 [K02649]
AKT3 (123017919): RAC-gamma serine/threonine-protein kinase isoform X1 [K04456; EC 2.7.11.1]
AKT2 (123021030): RAC-beta serine/threonine-protein kinase isoform X1 [K04456; EC 2.7.11.1]
AKT1 (123026376): RAC-alpha serine/threonine-protein kinase [K04456; EC 2.7.11.1]
TOLLIP (123021146): toll-interacting protein isoform X1 [K05402]
MYD88 (123020809): myeloid differentiation primary response protein MyD88 [K04729]
TIRAP (123027070): toll/interleukin-1 receptor domain-containing adapter protein [K05403]
123036562: uncharacterized protein LOC123036562 [K05403]
FADD (123026823): FAS-associated death domain protein [K02373]
IRAK4 (123019899): interleukin-1 receptor-associated kinase 4 isoform X1 [K04733; EC 2.7.11.1]
IRAK1 (123029999): interleukin-1 receptor-associated kinase 1 isoform X1 [K04730; EC 2.7.11.1]
TRAF6 (123026693): TNF receptor-associated factor 6 isoform X1 [K03175; EC 2.3.2.27]
TAB1 (123035987): TGF-beta-activated kinase 1 and MAP3K7-binding protein 1 [K04403]
TAB2 (123019868): TGF-beta-activated kinase 1 and MAP3K7-binding protein 2 isoform X1 [K04404]
MAP3K7 (123022147): mitogen-activated protein kinase kinase kinase 7 isoform X1 [K04427; EC 2.7.11.25]
IKBKG (123030004): NF-kappa-B essential modulator [K07210]
CHUK (123018301): inhibitor of nuclear factor kappa-B kinase subunit alpha [K04467; EC 2.7.11.10]
IKBKB (123027007): inhibitor of nuclear factor kappa-B kinase subunit beta isoform X1 [K07209; EC 2.7.11.10]
NFKBIA (123026853): NF-kappa-B inhibitor alpha [K04734]
NFKB1 (123022802): nuclear factor NF-kappa-B p105 subunit isoform X1 [K02580]
RELA (123032554): transcription factor p65 isoform X1 [K04735]
MAP3K8 (123020769): mitogen-activated protein kinase kinase kinase 8 isoform X1 [K04415; EC 2.7.11.25]
MAP2K1 (123030795): dual specificity mitogen-activated protein kinase kinase 1 [K04368; EC 2.7.12.2]
MAP2K2 (123017589): dual specificity mitogen-activated protein kinase kinase 2 isoform X1 [K04369; EC 2.7.12.2]
MAPK1 (123028606): mitogen-activated protein kinase 1 [K04371; EC 2.7.11.24]
MAPK3 (123032171): mitogen-activated protein kinase 3 [K04371; EC 2.7.11.24]
MAP2K3 (123024965): dual specificity mitogen-activated protein kinase kinase 3 isoform X1 [K04432; EC 2.7.12.2]
123020202: dual specificity mitogen-activated protein kinase kinase 6 [K04433; EC 2.7.12.2]
123030154: dual specificity mitogen-activated protein kinase kinase 6-like [K04433; EC 2.7.12.2]
MAP2K4 (123035486): dual specificity mitogen-activated protein kinase kinase 4 isoform X1 [K04430; EC 2.7.12.2]
MAP2K7 (123035442): dual specificity mitogen-activated protein kinase kinase 7 isoform X1 [K04431; EC 2.7.12.2]
MAPK11 (123020010): mitogen-activated protein kinase 11 [K04441; EC 2.7.11.24]
MAPK12 (123020058): mitogen-activated protein kinase 12 isoform X1 [K04441; EC 2.7.11.24]
123024287: mitogen-activated protein kinase HOG1-like [K04441; EC 2.7.11.24]
MAPK10 (123022757): mitogen-activated protein kinase 10 isoform X1 [K04440; EC 2.7.11.24]
MAPK8 (123032363): mitogen-activated protein kinase 8 isoform X1 [K04440; EC 2.7.11.24]
MAPK9 (123035762): mitogen-activated protein kinase 9 isoform X1 [K04440; EC 2.7.11.24]
JUN (123023503): transcription factor AP-1 [K04448]
FOS (123026796): proto-oncogene c-Fos [K04379]
TNF (123018023): tumor necrosis factor [K03156]
123016817: interleukin-1 beta-like isoform X1 [K04519]
IL6 (123033826): LOW QUALITY PROTEIN: interleukin-6 [K05405]
123031893: interleukin-8-like [K10030]
123036732: C-C motif chemokine 5-like [K12964]
123036737: C-C motif chemokine 5-like [K12964]
TICAM2 (123031279): TIR domain-containing adapter molecule 2 [K05409]
TICAM1 (123016881): TIR domain-containing adapter molecule 1 [K05842]
RIPK1 (123020633): receptor-interacting serine/threonine-protein kinase 1 isoform X1 [K02861; EC 2.7.11.1]
IRF5 (123023031): interferon regulatory factor 5 [K09446]
IRF7 (123021261): interferon regulatory factor 7 isoform X1 [K09447]
SPP1 (123023194): osteopontin [K06250]
IKBKE (123031375): inhibitor of nuclear factor kappa-B kinase subunit epsilon [K07211; EC 2.7.11.10]
TBK1 (123019877): serine/threonine-protein kinase TBK1 isoform X1 [K05410; EC 2.7.11.10]
TRAF3 (123026415): TNF receptor-associated factor 3 isoform X1 [K03174]
IRF3 (123030475): interferon regulatory factor 3 isoform X1 [K05411]
CD86 (123029471): T-lymphocyte activation antigen CD86 isoform X1 [K05412]
123018678: interferon beta-like [K05414]
123022415: interferon beta-like [K05414]
IFNAR1 (123029255): interferon alpha/beta receptor 1 isoform X1 [K05130]
123029347: interferon alpha/beta receptor 2-like isoform X1 [K05131]
JAK1 (123023384): tyrosine-protein kinase JAK1 isoform X1 [K11217; EC 2.7.10.2]
123029975: non-receptor tyrosine-protein kinase TYK2-like isoform X1 [K11219; EC 2.7.10.2]
STAT1 (123021819): signal transducer and activator of transcription 1-alpha/beta [K11220]
STAT2 (123019034): signal transducer and activator of transcription 2 [K11221]
IRF9 (123018660): interferon regulatory factor 9 isoform X1 [K04693]
CXCL10 (123023080): C-X-C motif chemokine 10 [K12671]
CXCL11 (123023216): C-X-C motif chemokine 11 [K12672]

Name of this pathway: Toll-like receptor signaling pathway - Varanus komodoensis (Komodo dragon)
KEGG pathway vko04620
Class: Organismal Systems > Immune system

Specific families of pattern recognition receptors are responsible for detecting microbial pathogens and generating innate immune responses. Toll-like receptors (TLRs) are membrane-bound receptors identified as homologs of Toll in Drosophila. Mammalian TLRs are expressed on innate immune cells, such as macrophages and dendritic cells, and respond to the membrane components of Gram-positive or Gram-negative bacteria. Pathogen recognition by TLRs provokes rapid activation of innate immunity by inducing production of proinflammatory cytokines and upregulation of costimulatory molecules. TLR signaling pathways are separated into two groups: a MyD88-dependent pathway that leads to the production of proinflammatory cytokines with quick activation of NF-{kappa}B and MAPK, and a MyD88-independent pathway associated with the induction of IFN-beta and IFN-inducible genes, and maturation of dendritic cells with slow activation of NF-{kappa}B and MAPK.
